Organism: Crocosphaera watsonii WH 8501. Proteins placed by automatic annotation (unreviewed entries).

Other members. Genes: CwatDRAFT_2796 (Q4C193)

Pathway: glycosylphosphatidylinositol-anchor biosynthesis (glycolipid biosynthesis) in Crocosphaera watsonii WH 8501.
